Organism: Bifidobacterium actinocoloniiforme DSM 22766. Proteins placed by automatic annotation (unreviewed entries).

Sub-pathway: GMP from XMP (L-Gln route)
Step 1 of 1: GMP synthase (glutamine-hydrolyzing) (EC 6.3.5.2). Genes: guaA (BACT_0606, A0A086Z055)
  XMP + L-glutamine + ATP + H2O = GMP + L-glutamate + AMP + diphosphate + 2 H(+) [RHEA:11680]

Pathway: GMP biosynthesis (purine metabolism) in Bifidobacterium actinocoloniiforme DSM 22766.
